# RNA biosynthesis > transcriptional regulation > B3  transcription factor superfamily > transcription factor (ARF)

Organism: Triticum dicoccoides
Source: MapMan bin assignment (PLAZA 5.0)

Genes assigned to this bin (41):
TRIDC7BG057850, LOC119366302, LOC119311448, LOC119333194, LOC119341671, TRIDC1AG023900, LOC119326252, LOC119331590, TRIDC2BG074990, TRIDC1AG049700, LOC119270191, TRIDC7BG050660, LOC119291812, LOC119317186, LOC119326263, LOC119315425, LOC119357036, LOC119307285, LOC119270247, LOC119321885, TRIDC7BG055320, TRIDC3BG041010, LOC119277014, TRIDC7AG058040, LOC119334439,
LOC119275606, LOC119338523, LOC119278316, LOC119349535, TRIDC3AG021740, TRIDC3AG043150, LOC119342106, LOC119356690, TRIDC2AG045060, LOC119364982, TRIDC1BG056400, LOC119315194, LOC119298971, LOC119329235, TRIDC7AG062040, TRIDC3BG070170

Identifier: 15.5.5.1
Parent bin: RNA biosynthesis > transcriptional regulation > B3  transcription factor superfamily
